Organism: Paraburkholderia sediminicola. Proteins placed by automatic annotation (unreviewed entries).

Sub-pathway: 2-oxobutanoate from L-threonine
Step 1 of 1: threonine ammonia-lyase (EC 4.3.1.19). Genes: ilvA_1 (LMG24238_04090, A0A6J5BMR2), ilvA_2 (LMG24238_05123, A0A6J5C1S5)
  L-threonine = 2-oxobutanoate + NH4(+) [RHEA:22108]

Sub-pathway: L-isoleucine from 2-oxobutanoate
Step 1 of 4: acetolactate synthase (EC 2.2.1.6). Genes: ilvH (LMG24238_05040, A0A3R7E8S4), ilvB_2 (LMG24238_04509, A0A6J5BVC8), ilvI_1 (LMG24238_05039, A0A6J5BZF1)
  2 pyruvate + H(+) = (2S)-2-acetolactate + CO2 [RHEA:25249]
Step 2 of 4: ketol-acid reductoisomerase (NADP(+)) (EC 1.1.1.86); ketol-acid reductoisomerase [NAD(P)(+)] (EC 1.1.1.383). Genes: ilvC (LMG24238_05041, A0A419UCU3)
  (2R)-2,3-dihydroxy-3-methylbutanoate + NADP(+) = (2S)-2-acetolactate + NADPH + H(+) [RHEA:22068]
  (2R,3R)-2,3-dihydroxy-3-methylpentanoate + NADP(+) = (S)-2-ethyl-2-hydroxy-3-oxobutanoate + NADPH + H(+) [RHEA:13493]
Step 3 of 4: dihydroxy-acid dehydratase (EC 4.2.1.9). Genes: ilvD_1 (LMG24238_02747, A0A6J5AYN8), ilvD_2 (LMG24238_04783, A0A6J5BWU8)
  (2R,3R)-2,3-dihydroxy-3-methylpentanoate = (S)-3-methyl-2-oxopentanoate + H2O [RHEA:27694]
  (2R)-2,3-dihydroxy-3-methylbutanoate = 3-methyl-2-oxobutanoate + H2O [RHEA:24809]
Step 4 of 4: branched-chain-amino-acid transaminase (EC 2.6.1.42). Genes: ilvE (LMG24238_02563, A0A6J5AVM4)
  L-isoleucine + 2-oxoglutarate = (S)-3-methyl-2-oxopentanoate + L-glutamate [RHEA:24801]
  L-valine + 2-oxoglutarate = 3-methyl-2-oxobutanoate + L-glutamate [RHEA:24813]
  L-leucine + 2-oxoglutarate = 4-methyl-2-oxopentanoate + L-glutamate [RHEA:18321]

Pathway: L-isoleucine biosynthesis (amino-acid biosynthesis) in Paraburkholderia sediminicola.
